Fatty acid biosynthesis - Raoultibacter timonensis
KEGG pathway rts00061
Organism: Raoultibacter timonensis (Prokaryotes > Bacteria > Actinomycetota > Raoultibacter)
Projected from a reference pathway through KEGG orthologs, so not all of it need apply to this organism.
Class: Metabolism > Lipid metabolism

Fatty acid biosynthesis, elongation (module M00083, complete in this genome):
1. Acetyl-[acyl-carrier protein] + Malonyl-[acyl-carrier protein] => Acetoacetyl-[acp]. Acetyl-[acyl-carrier protein] + Malonyl-[acyl-carrier protein] <=> Acetoacetyl-[acp] + CO2 + Acyl-carrier protein (R04355, EC 2.3.1.179). Catalysed by 3-oxoacyl-[acyl-carrier-protein] synthase II: fabF (CE91St31_20010).
2. Acetoacetyl-[acp] <=> (3R)-3-Hydroxybutanoyl-[acyl-carrier protein]. (3R)-3-Hydroxybutanoyl-[acyl-carrier protein] + NADP+ <=> Acetoacetyl-[acp] + NADPH + H+ (R04533, EC 1.1.1.100). Catalysed by 3-oxoacyl-[acyl-carrier protein] reductase: fabG_1 (CE91St31_15600), fabG_2 (CE91St31_20020).
3. (3R)-3-Hydroxybutanoyl-[acyl-carrier protein] <=> But-2-enoyl-[acyl-carrier protein]. (3R)-3-Hydroxybutanoyl-[acyl-carrier protein] <=> But-2-enoyl-[acyl-carrier protein] + H2O (R04428, EC 4.2.1.59). Catalysed by 3-hydroxyacyl-[acyl-carrier-protein] dehydratase: fabZ (CE91St31_20000).
4. But-2-enoyl-[acyl-carrier protein] <=> Butyryl-[acp]. Butyryl-[acp] + NAD+ <=> But-2-enoyl-[acyl-carrier protein] + NADH + H+ (R04429, EC 1.3.1.9). Catalysed by enoyl-[acyl-carrier protein] reductase II: CE91St31_20040.
5. Butyryl-[acp] + Malonyl-[acyl-carrier protein] => 3-Oxohexanoyl-[acp]. Butyryl-[acp] + Malonyl-[acyl-carrier protein] <=> 3-Oxohexanoyl-[acp] + CO2 + Acyl-carrier protein (R04952, EC 2.3.1.179). Catalysed by 3-oxoacyl-[acyl-carrier-protein] synthase II: fabF.
6. 3-Oxohexanoyl-[acp] <=> (3R)-3-Hydroxyhexanoyl-[acyl-carrier protein]. (3R)-3-Hydroxyhexanoyl-[acyl-carrier protein] + NADP+ <=> 3-Oxohexanoyl-[acp] + NADPH + H+ (R04953, EC 1.1.1.100). Catalysed by 3-oxoacyl-[acyl-carrier protein] reductase: fabG_1, fabG_2.
7. (3R)-3-Hydroxyhexanoyl-[acyl-carrier protein] <=> trans-Hex-2-enoyl-[acp]. (3R)-3-Hydroxyhexanoyl-[acyl-carrier protein] <=> trans-Hex-2-enoyl-[acp] + H2O (R04954, EC 4.2.1.59). Catalysed by 3-hydroxyacyl-[acyl-carrier-protein] dehydratase: fabZ.
8. trans-Hex-2-enoyl-[acp] <=> Hexanoyl-[acp]. Hexanoyl-[acp] + NAD+ <=> trans-Hex-2-enoyl-[acp] + NADH + H+ (R04955, EC 1.3.1.9). Catalysed by enoyl-[acyl-carrier protein] reductase II: CE91St31_20040.
9. Hexanoyl-[acp] + Malonyl-[acyl-carrier protein] => 3-Oxooctanoyl-[acp]. Hexanoyl-[acp] + Malonyl-[acyl-carrier protein] <=> 3-Oxooctanoyl-[acp] + CO2 + Acyl-carrier protein (R04957, EC 2.3.1.179). Catalysed by 3-oxoacyl-[acyl-carrier-protein] synthase II: fabF.
10. 3-Oxooctanoyl-[acp] <=> (3R)-3-Hydroxyoctanoyl-[acyl-carrier protein]. (3R)-3-Hydroxyoctanoyl-[acyl-carrier protein] + NADP+ <=> 3-Oxooctanoyl-[acp] + NADPH + H+ (R04536, EC 1.1.1.100). Catalysed by 3-oxoacyl-[acyl-carrier protein] reductase: fabG_1, fabG_2.
11. (3R)-3-Hydroxyoctanoyl-[acyl-carrier protein] <=> trans-Oct-2-enoyl-[acp]. (3R)-3-Hydroxyoctanoyl-[acyl-carrier protein] <=> trans-Oct-2-enoyl-[acp] + H2O (R04537, EC 4.2.1.59). Catalysed by 3-hydroxyacyl-[acyl-carrier-protein] dehydratase: fabZ.
12. trans-Oct-2-enoyl-[acp] <=> Octanoyl-[acp]. Octanoyl-[acp] + NAD+ <=> trans-Oct-2-enoyl-[acp] + NADH + H+ (R04958, EC 1.3.1.9). Catalysed by enoyl-[acyl-carrier protein] reductase II: CE91St31_20040.
13. Octanoyl-[acp] + Malonyl-[acyl-carrier protein] => 3-Oxodecanoyl-[acp]. Octanoyl-[acp] + Malonyl-[acyl-carrier protein] <=> 3-Oxodecanoyl-[acp] + CO2 + Acyl-carrier protein (R04960, EC 2.3.1.179). Catalysed by 3-oxoacyl-[acyl-carrier-protein] synthase II: fabF.
14. 3-Oxodecanoyl-[acp] <=> (3R)-3-Hydroxydecanoyl-[acyl-carrier protein]. (3R)-3-Hydroxydecanoyl-[acyl-carrier protein] + NADP+ <=> 3-Oxodecanoyl-[acp] + NADPH (R04534, EC 1.1.1.100). Catalysed by 3-oxoacyl-[acyl-carrier protein] reductase: fabG_1, fabG_2.
15. (3R)-3-Hydroxydecanoyl-[acyl-carrier protein] <=> trans-Dec-2-enoyl-[acp]. (3R)-3-Hydroxydecanoyl-[acyl-carrier protein] <=> trans-Dec-2-enoyl-[acp] + H2O (R04535, EC 4.2.1.59). Catalysed by 3-hydroxyacyl-[acyl-carrier-protein] dehydratase: fabZ.
16. trans-Dec-2-enoyl-[acp] <=> Decanoyl-[acp]. Decanoyl-[acp] + NAD+ <=> trans-Dec-2-enoyl-[acp] + NADH + H+ (R04961, EC 1.3.1.9). Catalysed by enoyl-[acyl-carrier protein] reductase II: CE91St31_20040.
17. Decanoyl-[acp] + Malonyl-[acyl-carrier protein] => 3-Oxododecanoyl-[acp]. Decanoyl-[acp] + Malonyl-[acyl-carrier protein] <=> 3-Oxododecanoyl-[acp] + CO2 + Acyl-carrier protein (R04963, EC 2.3.1.179). Catalysed by 3-oxoacyl-[acyl-carrier-protein] synthase II: fabF.
18. 3-Oxododecanoyl-[acp] <=> (3R)-3-Hydroxydodecanoyl-[acyl-carrier protein]. (3R)-3-Hydroxydodecanoyl-[acyl-carrier protein] + NADP+ <=> 3-Oxododecanoyl-[acp] + NADPH + H+ (R04964, EC 1.1.1.100). Catalysed by 3-oxoacyl-[acyl-carrier protein] reductase: fabG_1, fabG_2.
19. (3R)-3-Hydroxydodecanoyl-[acyl-carrier protein] <=> trans-Dodec-2-enoyl-[acp]. (3R)-3-Hydroxydodecanoyl-[acyl-carrier protein] <=> trans-Dodec-2-enoyl-[acp] + H2O (R04965, EC 4.2.1.59). Catalysed by 3-hydroxyacyl-[acyl-carrier-protein] dehydratase: fabZ.
20. trans-Dodec-2-enoyl-[acp] <=> Dodecanoyl-[acyl-carrier protein]. Dodecanoyl-[acyl-carrier protein] + NAD+ <=> trans-Dodec-2-enoyl-[acp] + NADH + H+ (R04724, EC 1.3.1.9). Catalysed by enoyl-[acyl-carrier protein] reductase II: CE91St31_20040.
21. Dodecanoyl-[acyl-carrier protein] + Malonyl-[acyl-carrier protein] => 3-Oxotetradecanoyl-[acp]. Dodecanoyl-[acyl-carrier protein] + Malonyl-[acyl-carrier protein] <=> 3-Oxotetradecanoyl-[acp] + CO2 + Acyl-carrier protein (R04726, EC 2.3.1.179). Catalysed by 3-oxoacyl-[acyl-carrier-protein] synthase II: fabF.
22. 3-Oxotetradecanoyl-[acp] <=> (3R)-3-Hydroxytetradecanoyl-[acyl-carrier protein]. (3R)-3-Hydroxytetradecanoyl-[acyl-carrier protein] + NADP+ <=> 3-Oxotetradecanoyl-[acp] + NADPH + H+ (R04566, EC 1.1.1.100). Catalysed by 3-oxoacyl-[acyl-carrier protein] reductase: fabG_1, fabG_2.
23. (3R)-3-Hydroxytetradecanoyl-[acyl-carrier protein] <=> trans-Tetradec-2-enoyl-[acp]. (3R)-3-Hydroxytetradecanoyl-[acyl-carrier protein] <=> trans-Tetradec-2-enoyl-[acp] + H2O (R04568, EC 4.2.1.59). Catalysed by 3-hydroxyacyl-[acyl-carrier-protein] dehydratase: fabZ.
24. trans-Tetradec-2-enoyl-[acp] <=> Tetradecanoyl-[acp]. Tetradecanoyl-[acp] + NAD+ <=> trans-Tetradec-2-enoyl-[acp] + NADH + H+ (R04966, EC 1.3.1.9). Catalysed by enoyl-[acyl-carrier protein] reductase II: CE91St31_20040.
25. Tetradecanoyl-[acp] + Malonyl-[acyl-carrier protein] => 3-Oxohexadecanoyl-[acp]. Tetradecanoyl-[acp] + Malonyl-[acyl-carrier protein] <=> 3-Oxohexadecanoyl-[acp] + CO2 + Acyl-carrier protein (R04968, EC 2.3.1.179). Catalysed by 3-oxoacyl-[acyl-carrier-protein] synthase II: fabF.
26. 3-Oxohexadecanoyl-[acp] <=> (3R)-3-Hydroxypalmitoyl-[acyl-carrier protein]. (3R)-3-Hydroxypalmitoyl-[acyl-carrier protein] + NADP+ <=> 3-Oxohexadecanoyl-[acp] + NADPH + H+ (R04543, EC 1.1.1.100). Catalysed by 3-oxoacyl-[acyl-carrier protein] reductase: fabG_1, fabG_2.
27. (3R)-3-Hydroxypalmitoyl-[acyl-carrier protein] <=> trans-Hexadec-2-enoyl-[acp]. (3R)-3-Hydroxypalmitoyl-[acyl-carrier protein] <=> trans-Hexadec-2-enoyl-[acp] + H2O (R04544, EC 4.2.1.59). Catalysed by 3-hydroxyacyl-[acyl-carrier-protein] dehydratase: fabZ.
28. trans-Hexadec-2-enoyl-[acp] <=> Hexadecanoyl-[acp]. Hexadecanoyl-[acp] + NAD+ <=> trans-Hexadec-2-enoyl-[acp] + NADH + H+ (R04969, EC 1.3.1.9). Catalysed by enoyl-[acyl-carrier protein] reductase II: CE91St31_20040.

Fatty acid biosynthesis, initiation (module M00082, partly present):
1. Acetyl-CoA <=> Malonyl-CoA. ATP + Acetyl-CoA + HCO3- <=> ADP + Orthophosphate + Malonyl-CoA (R00742, EC 6.4.1.2). Catalysed by acetyl-CoA carboxylase, biotin carboxylase subunit: accC_1 (CE91St31_27120), accC_2 (CE91St31_30200); acetyl-CoA carboxylase biotin carboxyl carrier protein: accB (CE91St31_30190).
2. Malonyl-CoA => Malonyl-[acyl-carrier protein]. Malonyl-CoA + Acyl-carrier protein <=> CoA + Malonyl-[acyl-carrier protein] (R01626, EC 2.3.1.39). Catalysed by [acyl-carrier-protein] S-malonyltransferase: fabD (CE91St31_20030).
3. From the substrate of step 1: Acetyl-CoA => Acetyl-[acyl-carrier protein]. Reaction R01624. No gene is listed for this step.
4. Acetyl-[acyl-carrier protein] + Malonyl-[acyl-carrier protein] => Acetoacetyl-[acp]. Reaction R04355 (fabF), as in step 1 of module M00083.
Alternative to steps 3-4: Acetyl-CoA + Malonyl-[acyl-carrier protein] => Acetoacetyl-[acp]. Acetyl-CoA + Malonyl-[acyl-carrier protein] <=> Acetoacetyl-[acp] + CoA + CO2 (R10707, EC 2.3.1.180). Catalysed by 3-oxoacyl-[acyl-carrier-protein] synthase III: fabH (CE91St31_30820).

Further reactions:
Acyl-[acyl-carrier protein] + Malonyl-[acyl-carrier protein] => 3-Oxoacyl-[acyl-carrier protein]. Acyl-[acyl-carrier protein] + Malonyl-[acyl-carrier protein] <=> 3-Oxoacyl-[acyl-carrier protein] + CO2 + Acyl-carrier protein (R02768, EC 2.3.1.179). Catalysed by 3-oxoacyl-[acyl-carrier-protein] synthase II: fabF.
3-Oxoacyl-[acyl-carrier protein] <=> (3R)-3-Hydroxyacyl-[acyl-carrier protein]. (3R)-3-Hydroxyacyl-[acyl-carrier protein] + NADP+ <=> 3-Oxoacyl-[acyl-carrier protein] + NADPH + H+ (R02767, EC 1.1.1.100). Catalysed by 3-oxoacyl-[acyl-carrier protein] reductase: fabG_1, fabG_2.
(3R)-3-Hydroxyacyl-[acyl-carrier protein] <=> trans-2,3-Dehydroacyl-[acyl-carrier protein]. (3R)-3-Hydroxyacyl-[acyl-carrier protein] <=> trans-2,3-Dehydroacyl-[acyl-carrier protein] + H2O (R10208, EC 4.2.1.59). Catalysed by 3-hydroxyacyl-[acyl-carrier-protein] dehydratase: fabZ.
trans-2,3-Dehydroacyl-[acyl-carrier protein] <=> Acyl-[acyl-carrier protein]. Acyl-[acyl-carrier protein] + NAD+ <=> trans-2,3-Dehydroacyl-[acyl-carrier protein] + NADH + H+ (R01403, EC 1.3.1.9). Catalysed by enoyl-[acyl-carrier protein] reductase II: CE91St31_20040.
Hexadecanoyl-[acp] + Malonyl-[acyl-carrier protein] => 3-Oxostearoyl-[acp]. Hexadecanoyl-[acp] + Malonyl-[acyl-carrier protein] <=> 3-Oxostearoyl-[acp] + Acyl-carrier protein + CO2 (R07762, EC 2.3.1.179). Catalysed by 3-oxoacyl-[acyl-carrier-protein] synthase II: fabF.
3-Oxostearoyl-[acp] <=> (3R)-3-Hydroxyoctadecanoyl-[acyl-carrier protein]. 3-Oxostearoyl-[acp] + NADPH + H+ <=> (3R)-3-Hydroxyoctadecanoyl-[acyl-carrier protein] + NADP+ (R07763, EC 1.1.1.100). Catalysed by 3-oxoacyl-[acyl-carrier protein] reductase: fabG_1, fabG_2.
(3R)-3-Hydroxyoctadecanoyl-[acyl-carrier protein] <=> (2E)-Octadecenoyl-[acp]. (3R)-3-Hydroxyoctadecanoyl-[acyl-carrier protein] <=> (2E)-Octadecenoyl-[acp] + H2O (R07764, EC 2.3.1.-, 4.2.1.-). Catalysed by 3-hydroxyacyl-[acyl-carrier-protein] dehydratase: fabZ.
(2E)-Octadecenoyl-[acp] <=> Octadecanoyl-[acyl-carrier protein]. (2E)-Octadecenoyl-[acp] + NADH + H+ <=> Octadecanoyl-[acyl-carrier protein] + NAD+ (R07765, EC 1.3.1.9). Catalysed by enoyl-[acyl-carrier protein] reductase II: CE91St31_20040.

Other genes on the map:
acpP_1 (CE91St31_08350): acyl carrier protein [K02078]
acpP_2 (CE91St31_20050): acyl carrier protein [K02078]

Modules complete in this genome:
Fatty acid biosynthesis, elongation (M00083)
